Tetrahydrofolate interconversion in Methylomicrobium album BG8

Class: One-carbon metabolism. Proteins placed by automatic annotation (unreviewed entries).

Member: glycine hydroxymethyltransferase (EC 2.1.2.1). Genes: glyA (Metal_1974, H8GPW0)
  (6R)-5,10-methylene-5,6,7,8-tetrahydrofolate + glycine + H2O = (6S)-5,6,7,8-tetrahydrofolate + L-serine [RHEA:15481]
Member: methylenetetrahydrofolate reductase (NADH) (EC 1.5.1.54); methylenetetrahydrofolate reductase [NAD(P)H] (EC 1.5.1.20). Genes: Metal_2966 (H8GMC3)
  (6S)-5-methyl-5,6,7,8-tetrahydrofolate + NAD(+) = (6R)-5,10-methylene-5,6,7,8-tetrahydrofolate + NADH + H(+) [RHEA:19821]
Member: formate--tetrahydrofolate ligase (EC 6.3.4.3). Genes: fhs (Metal_1971, H8GPV7)
  (6S)-5,6,7,8-tetrahydrofolate + formate + ATP = (6R)-10-formyltetrahydrofolate + ADP + phosphate [RHEA:20221]
Other members. Genes: Metal_3191 (H8GPB9)
